Heme O biosynthesis in Halomonas beimenensis

Class: Porphyrin-containing compound metabolism. Proteins placed by automatic annotation (unreviewed entries).

Sub-pathway: heme O from protoheme
Step 1 of 1: heme o synthase (EC 2.5.1.141). Genes: cyoE (BEI_1928, A0A291P7Q3)
  heme b + (2E,6E)-farnesyl diphosphate + H2O = Fe(II)-heme o + diphosphate [RHEA:28070]
